Organism: Pseudomonas syringae pv. pisi str. 1704B. Proteins placed by automatic annotation (unreviewed entries).

Sub-pathway: menaquinol from 1,4-dihydroxy-2-naphthoate
Step 2 of 2: demethylmenaquinone methyltransferase (EC 2.1.1.163); 2-methoxy-6-polyprenyl-1,4-benzoquinol methylase (EC 2.1.1.201). Genes: ubiE (PSYPI_07280, F3G566)
  a 2-demethylmenaquinol + S-adenosyl-L-methionine = a menaquinol + S-adenosyl-L-homocysteine + H(+) [RHEA:42640]
  a 2-methoxy-6-(all-trans-polyprenyl)benzene-1,4-diol + S-adenosyl-L-methionine = a 5-methoxy-2-methyl-3-(all-trans-polyprenyl)benzene-1,4-diol + S-adenosyl-L-homocysteine + H(+) [RHEA:28286]

Pathway: menaquinone biosynthesis (quinol/quinone metabolism) in Pseudomonas syringae pv. pisi str. 1704B.
